One subsystem of EMBL GEMs Desulfotomaculum intricatum NBRC 109411, a genome-scale metabolic model of Desulfotomaculum intricatum NBRC 109411: 9 reactions and 12 genes.
The model file names no subsystems; reactions are grouped by the subsystem or pathway that their identifiers have in BiGG, VMH, KEGG or MetaCyc, so a group may be only a fragment of its pathway.

- ATP + Formate + 5,6,7,8-Tetrahydrofolate => 10-Formyltetrahydrofolate + ADP + Phosphate in the cytosol. Formate-tetrahydrofolate ligase (EC 6.3.4.3), encoded by WP_066634340.1.
- H2O + 5,10-Methenyltetrahydrofolate <=> 10-Formyltetrahydrofolate + H+ in the cytosol. Methenyltetrahydrofolate cyclohydrolase (EC 3.5.4.9), encoded by WP_066634340.1 or WP_066637563.1 or WP_066637565.1.
- Glycolaldehyde + H2O + NAD+ => Glycolate + 2 H+ + NADH in the cytosol. Glycolaldehyde dehydrogenase (EC 1.2.1.21), no gene assigned.
- Glycine + NAD+ + 5,6,7,8-Tetrahydrofolate => CO2 + 5,10-Methylenetetrahydrofolate + NADH + Ammonium in the cytosol. Glycine Cleavage System (EC 2.1.2.10), encoded by WP_066636850.1 and WP_066637699.1 and WP_066637702.1 and WP_066637704.1 and WP_066637863.1.
- 5,10-Methylenetetrahydrofolate + NADP+ <=> 5,10-Methenyltetrahydrofolate + NADPH in the cytosol. Methylenetetrahydrofolate dehydrogenase (NADP) (EC 1.5.1.5), encoded by WP_066637565.1.
- 5,10-Methylenetetrahydrofolate + NAD+ => 5,10-Methenyltetrahydrofolate + NADH in the cytosol. Methylenetetrahydrofolate dehydrogenase  NAD (EC 1.5.1.15), encoded by WP_066637565.1.
- 2 H+ + 5,10-Methylenetetrahydrofolate + NADPH => 5-Methyltetrahydrofolate + NADP+ in the cytosol. 5 10 methylenetetrahydrofolatereductase  NADPH (EC 1.5.1.20), encoded by WP_066635872.1 or WP_066637872.1.
- ATP + 2 Amino 4 hydroxy 6 hydroxymethyl 7 8 dihydropteridine => AMP + H+ + 2 Amino 4 hydroxy 6 hydroxymethyl 7 8 dihydropteridine diphosphate in the cytosol. 2-amino-4-hydroxy-6-hydroxymethyldihydropteridine diphosphokinase, encoded by WP_066634349.1.
- 4-Aminobenzoate + 2 Amino 4 hydroxy 6 hydroxymethyl 7 8 dihydropteridine diphosphate => Dihydropteroate + Diphosphate in the cytosol. Dihydropteroate synthase (EC 2.5.1.15), encoded by WP_066634345.1.

Subsystem: Folate Metabolism